Organism: Alcaligenes faecalis ZD02, genome GCF_000967305.2 (Betaproteobacteria); 4 of 4 orthologous groups of one pathway present.

- ProB, Glutamate 5-kinase (COG0263; EC 2.7.2.11): UZ73_RS13635 (WP_042486473.1, 385 aa)
- ProA, Gamma-glutamyl phosphate reductase (COG0014; EC 1.2.1.41): UZ73_RS03095 (WP_042482228.1, 413 aa)
- ProC, Pyrroline-5-carboxylate reductase (COG0345; EC 1.5.1.2): UZ73_RS18675 (WP_223254034.1, 279 aa)
- OCDMu, Ornithine cyclodeaminase (COG2423; EC 4.3.1.12): UZ73_RS10830 (WP_045930449.1, 334 aa), UZ73_RS11475 (WP_045929392.1, 315 aa), UZ73_RS14790 (WP_045931256.1, 306 aa)

Pathway or system: Proline biosynthesis.
